# Bacterial secretion system - Thermochromatium tepidum
KEGG pathway ttp03070
Organism: Thermochromatium tepidum (Prokaryotes > Bacteria > other Gammaproteobacteria > Thermochromatium)
Projected from a reference pathway through KEGG orthologs, so not all of it need apply to this organism.
Class: Environmental Information Processing > Membrane transport

Genes:
  E6P07_00920: TolC family outer membrane protein [K12340]
  gspD (E6P07_02870): type II secretion system protein GspD [K02453]
  E6P07_02795: type II secretion system F family protein [K02455]
  gspG (E6P07_02800): type II secretion system protein GspG [K02456]
  gspH (E6P07_02805): type II secretion system protein GspH [K02457]
  E6P07_02810: general secretion pathway protein GspH [K02458]
  E6P07_02815: prepilin-type N-terminal cleavage/methylation domain-containing protein [K02459]
  E6P07_02820: general secretion pathway protein GspK [K02460]
  E6P07_02855: fimbrial assembly protein [K02461]
  E6P07_02860: general secretion pathway protein GspM [K02462]
  gspE (E6P07_02530): type II secretion system protein GspE [K02454; EC 7.4.2.8]
  secD (E6P07_13375): protein translocase subunit SecD [K03072]
  secF (E6P07_13370): protein translocase subunit SecF [K03074]
  secE (E6P07_07345): preprotein translocase subunit SecE [K03073]
  secG (E6P07_04215): preprotein translocase subunit SecG [K03075]
  secY (E6P07_07180): preprotein translocase subunit SecY [K03076]
  yajC (E6P07_13380): preprotein translocase subunit YajC [K03210]
  yidC (E6P07_12725): membrane protein insertase YidC [K03217]
  secA (E6P07_02020): preprotein translocase subunit SecA [K03070; EC 7.4.2.8]
  ftsY (E6P07_10925): signal recognition particle-docking protein FtsY [K03110]
  secB (E6P07_02490): protein-export chaperone SecB [K03071]
  E6P07_04700: signal recognition particle protein [K03106; EC 3.6.5.4]
  tatA (E6P07_10350): twin-arginine translocase TatA/TatE family subunit [K03116]
  tatB (E6P07_10355): twin-arginine translocase subunit TatB [K03117]
  tatC (E6P07_10290): twin-arginine translocase subunit TatC [K03118]
  E6P07_12355: SUMF1/EgtB/PvdO family nonheme iron enzyme [K11912; EC 2.7.11.1]
